Organism: Corynebacterium uterequi. Proteins placed by automatic annotation (unreviewed entries).

Sub-pathway: ppGpp from GTP
Step 1 of 2: GTP diphosphokinase (EC 2.7.6.5). Genes: relA (CUTER_06175, A0A0G3HCZ3)
  GTP + ATP = guanosine 3'-diphosphate 5'-triphosphate + AMP [RHEA:22088]

Pathway: ppGpp biosynthesis (purine metabolism) in Corynebacterium uterequi.
